Heme O biosynthesis in Pimelobacter simplex

Class: Porphyrin-containing compound metabolism. Proteins placed by automatic annotation (unreviewed entries).

Sub-pathway: heme O from protoheme
Step 1 of 1: heme o synthase (EC 2.5.1.141). Genes: ctaB (KR76_14000, A0A0A1DLU3)
  heme b + (2E,6E)-farnesyl diphosphate + H2O = Fe(II)-heme o + diphosphate [RHEA:28070]
